Ribosome - Rhizobium tumorigenes
KEGG pathway rtu03010
Organism: Rhizobium tumorigenes (Prokaryotes > Bacteria > Alphaproteobacteria > Rhizobium)
Derived from the reference map by orthology, which does not show that the pathway is active here.
Class: Genetic Information Processing > Translation

## Genes
PR017_13020: 16S ribosomal RNA [K01977]
PR017_13560: 16S ribosomal RNA [K01977]
PR017_15875: 16S ribosomal RNA [K01977]
PR017_15950: 16S ribosomal RNA [K01977]
PR017_13005: 23S ribosomal RNA [K01980]
PR017_13545: 23S ribosomal RNA [K01980]
PR017_15890: 23S ribosomal RNA [K01980]
PR017_15965: 23S ribosomal RNA [K01980]
rrf (PR017_13000): 5S ribosomal RNA [K01985]
rrf (PR017_13540): 5S ribosomal RNA [K01985]
rrf (PR017_15895): 5S ribosomal RNA [K01985]
rrf (PR017_15970): 5S ribosomal RNA [K01985]
rpsA (PR017_13440): 30S ribosomal protein S1 [K02945]
rpsB (PR017_06160): 30S ribosomal protein S2 [K02967]
rpsC (PR017_05655): 30S ribosomal protein S3 [K02982]
rpsD (PR017_07575): 30S ribosomal protein S4 [K02986]
rpsE (PR017_05710): 30S ribosomal protein S5 [K02988]
rpsF (PR017_04265): 30S ribosomal protein S6 [K02990]
rpsG (PR017_05605): 30S ribosomal protein S7 [K02992]
rpsH (PR017_05695): 30S ribosomal protein S8 [K02994]
rpsI (PR017_04830): 30S ribosomal protein S9 [K02996]
rpsJ (PR017_05620): 30S ribosomal protein S10 [K02946]
rpsK (PR017_05740): 30S ribosomal protein S11 [K02948]
rpsL (PR017_05600): 30S ribosomal protein S12 [K02950]
rpsM (PR017_05735): 30S ribosomal protein S13 [K02952]
rpsN (PR017_05690): 30S ribosomal protein S14 [K02954]
rpsO (PR017_13300): 30S ribosomal protein S15 [K02956]
rpsP (PR017_14655): 30S ribosomal protein S16 [K02959]
rpsQ (PR017_05670): 30S ribosomal protein S17 [K02961]
rpsR (PR017_04260): 30S ribosomal protein S18 [K02963]
rpsS (PR017_05645): 30S ribosomal protein S19 [K02965]
rpsT (PR017_17755): 30S ribosomal protein S20 [K02968]
rpsU (PR017_16665): 30S ribosomal protein S21 [K02970]
rplA (PR017_05565): 50S ribosomal protein L1 [K02863]
rplB (PR017_05640): 50S ribosomal protein L2 [K02886]
rplC (PR017_05625): 50S ribosomal protein L3 [K02906]
rplD (PR017_05630): 50S ribosomal protein L4 [K02926]
rplE (PR017_05685): 50S ribosomal protein L5 [K02931]
rplF (PR017_05700): 50S ribosomal protein L6 [K02933]
rplI (PR017_04250): 50S ribosomal protein L9 [K02939]
rplJ (PR017_05570): 50S ribosomal protein L10 [K02864]
rplK (PR017_05560): 50S ribosomal protein L11 [K02867]
rplL (PR017_05575): 50S ribosomal protein L7/L12 [K02935]
rplM (PR017_04835): 50S ribosomal protein L13 [K02871]
rplN (PR017_05675): 50S ribosomal protein L14 [K02874]
rplO (PR017_05720): 50S ribosomal protein L15 [K02876]
rplP (PR017_05660): 50S ribosomal protein L16 [K02878]
rplQ (PR017_05750): 50S ribosomal protein L17 [K02879]
rplR (PR017_05705): 50S ribosomal protein L18 [K02881]
rplS (PR017_14670): 50S ribosomal protein L19 [K02884]
rplT (PR017_16900): 50S ribosomal protein L20 [K02887]
rplU (PR017_15330): 50S ribosomal protein L21 [K02888]
rplV (PR017_05650): 50S ribosomal protein L22 [K02890]
PR017_05635: 50S ribosomal protein L23 [K02892]
rplX (PR017_05680): 50S ribosomal protein L24 [K02895]
PR017_10070: 50S ribosomal protein L25/general stress protein Ctc [K02897]
rpmA (PR017_15335): 50S ribosomal protein L27 [K02899]
rpmB (PR017_13980): 50S ribosomal protein L28 [K02902]
rpmC (PR017_05665): 50S ribosomal protein L29 [K02904]
rpmD (PR017_05715): 50S ribosomal protein L30 [K02907]
rpmE (PR017_11780): 50S ribosomal protein L31 [K02909]
rpmF (PR017_15020): 50S ribosomal protein L32 [K02911]
rpmG (PR017_05140): 50S ribosomal protein L33 [K02913]
rpmH (PR017_00390): 50S ribosomal protein L34 [K02914]
rpmI (PR017_16895): 50S ribosomal protein L35 [K02916]
ykgO (PR017_11895): type [K02919]
